Organism: Zea mays Oh43
Source: MaizeGDB_E2P2_Oh43 E2P2 pathway table (computationally predicted pathway/genome database)

Reactions in order:
1. ammonium + L-glutamate + ATP => H+ + L-glutamine + ADP + phosphate (EC 6.3.1.2)
   enzyme: glutamine synthetase, encoded by Zm00039ab009430, Zm00039ab047540, Zm00039ab055570, Zm00039ab194470, Zm00039ab259030, Zm00039ab268920, Zm00039ab308180, Zm00039ab326880, Zm00039ab398240, Zm00039ab407850, Zm00039ab442120
2. L-glutamine + 2-oxoglutarate + NADH + H+ => 2 L-glutamate + NAD+ (EC 1.4.1.14)
   enzyme: glutamate synthase (NADH), encoded by Zm00039ab025870, Zm00039ab039850, Zm00039ab063390, Zm00039ab158540, Zm00039ab182010, Zm00039ab219080, Zm00039ab224580, Zm00039ab230420, Zm00039ab284690, Zm00039ab301180, Zm00039ab326930, Zm00039ab326940, Zm00039ab368550

Genes (24): Zm00039ab009430, Zm00039ab047540, Zm00039ab055570, Zm00039ab194470, Zm00039ab259030, Zm00039ab268920, Zm00039ab308180, Zm00039ab326880, Zm00039ab398240, Zm00039ab407850, Zm00039ab442120, Zm00039ab025870, Zm00039ab039850, Zm00039ab063390, Zm00039ab158540, Zm00039ab182010, Zm00039ab219080, Zm00039ab224580, Zm00039ab230420, Zm00039ab284690, Zm00039ab301180, Zm00039ab326930, Zm00039ab326940, Zm00039ab368550

Pathway name: ammonia assimilation cycle I

Identifier: PWY-6963
Synonyms: GS/GOGAT pathway
Pathway class: Ammonia Assimilation
Sub-pathways: L-glutamine biosynthesis I; L-glutamate biosynthesis IV
Evidence in the reference record: computational

Summary (from the reference record of this pathway):
The primary nitrogen assimilation routes in photosynthetic eukaryotes and prokaryotes are nitrogen fixation, nitrate assimilation, and ammonia assimilation. Ammonia is liberated by photorespiration, protein and amino acid metabolism, and the breakdown of nitrogen transport compounds. The rate of ammonia generation during photorespiration is about 10 times the rate of nitrate assimilation. The ammonia released from photorespiration is immediately re-assimilated via the ammonia assimilation cycle. The net result of this cycle is the conversion of one molecule of ammonia to one molecule of glutamate at the expense of one ATP molecule. The pathway includes two steps catalyzed by glutamine synthetase (GS) and glutamate synthase (also known as glutamine oxoglutarate aminotansferase or GOGAT), and thus is often referred to as the GS/GOGAT pathway. Two types of GOGAT are known in photosynthetic organisms - NADH-dependent, and ferredoxin-dependent. NADH-GOGAT is found in the nucleus of vascular plants, fungi, and diatoms. The ferredoxin-dependent enzyme is only found in Cyanobacteria and photosynthetic eukaryotes (see ammonia assimilation cycle II). An NADPH-dependent version of GOGAT is found in non-photosynthetic bacteria and archaea (see ammonia assimilation cycle III).
